Pentose phosphate pathway in Candidatus Neomicrothrix parvicella RN1

Class: Carbohydrate degradation. Proteins placed by automatic annotation (unreviewed entries).

Sub-pathway: D-glyceraldehyde 3-phosphate and beta-D-fructose 6-phosphate from D-ribose 5-phosphate and D-xylulose 5-phosphate (non-oxidative stage)
Step 2 of 3: transaldolase (EC 2.2.1.2). Genes: tal (BN381_410022, R4Z1F1)
  D-sedoheptulose 7-phosphate + D-glyceraldehyde 3-phosphate = D-erythrose 4-phosphate + beta-D-fructose 6-phosphate [RHEA:17053]

Sub-pathway: D-ribulose 5-phosphate from D-glucose 6-phosphate (oxidative stage)
Step 1 of 3: glucose-6-phosphate dehydrogenase (NADP(+)) (EC 1.1.1.49); glucose-6-phosphate dehydrogenase [NAD(P)(+)] (EC 1.1.1.363). Genes: zwf (BN381_30024, R4YZF5)
  D-glucose 6-phosphate + NADP(+) = 6-phospho-D-glucono-1,5-lactone + NADPH + H(+) [RHEA:15841]
Step 2 of 3: 6-phosphogluconolactonase (EC 3.1.1.31). Genes: BN381_30023 (R4Z5K4)
  6-phospho-D-glucono-1,5-lactone + H2O = 6-phospho-D-gluconate + H(+) [RHEA:12556]
